Tetrahydrofolate biosynthesis in Lepeophtheirus salmonis

Class: Cofactor biosynthesis. Proteins placed by automatic annotation (unreviewed entries).

Sub-pathway: 5,6,7,8-tetrahydrofolate from 7,8-dihydrofolate
Step 1 of 1: dihydrofolate reductase (EC 1.5.1.3). Genes: DYR (D3PJE0)
  (6S)-5,6,7,8-tetrahydrofolate + NADP(+) = 7,8-dihydrofolate + NADPH + H(+) [RHEA:15009]
